Fructose and mannose metabolism in Tetzosporium hominis
Subsystem of 2020506.3 (emmamglass/ProbioticsAndWomensHealth), a genome-scale metabolic model of Tetzosporium hominis. It holds 7 reactions and 10 genes.
The model file names no subsystems; reactions are grouped by the subsystem or pathway that their identifiers have in BiGG, VMH, KEGG or MetaCyc, so a group may be only a fragment of its pathway.
Gene identifiers with a prefix, such as marf:CJ739_2575, appear to be sequence matches in KEGG and can belong to other species.

1. beta-D-Fructan fructohydrolase, EC 3.2.1.80
   Levan + H2O ⇌ D-Fructose  (cytosol)
   Genes: marf:CJ739_2575 or lca:LSEI_0564

2. ATP:D-fructose 6-phosphotransferase, EC 2.7.1.1, 2.7.1.4
   ATP + D-Fructose ⇌ ADP + H+ + 6-O-phosphonato-beta-D-fructofuranose  (cytosol)
   Genes: pana:BBH88_05540 or cthm:CFE_0367

3. D-Fructose 1-phosphate D-glyceraldehyde-3-phosphate-lyase, EC 4.1.2.13
   D-fructose-1-phosphate ⇌ D-Glyceraldehyde + Glycerone-phosphate  (cytosol)
   Genes: panc:E2636_13565

4. L-Fuculose-1-Phosphate Lactaldehyde-Lyase, EC 4.1.2.17
   L-Fuculose1-phosphate ⇌ L-Lactaldehyde + Glycerone-phosphate  (cytosol)
   Genes: sjj:SPJ_2192

5. Protein-N(pai)-phosphohistidine:sugar N(pai)-phosphotransferase, EC 2.7.1.69
   beta-D-Mannose + Protein N-pros-phosphohistidine ⇌ D-mannose-6-phosphate + Protein histidine  (cytosol)
   Genes: lzh:D1B17_12095

6. D-Allose-6-Phosphate Aldose-Ketose-Isomerase, EC 5.3.1.-
   D-Allose 6-phosphate ⇌ Allulose 6-phosphate  (cytosol)
   Genes: hor:Hore_17930 or paek:D3873_02650

7. Fructose-1-Phosphate Kinase, EC 2.7.1.56
   ATP + D-fructose-1-phosphate ⇌ ADP + H+ + D-fructose-1,6-bisphosphate  (cytosol)
   Genes: strn:SNAG_1292

Genes: marf:CJ739_2575, lca:LSEI_0564, pana:BBH88_05540, cthm:CFE_0367, panc:E2636_13565, lzh:D1B17_12095, hor:Hore_17930, paek:D3873_02650, strn:SNAG_1292, sjj:SPJ_2192